Purine and Pyrimidine Biosynthesis in Gillisia marina CBA3202
Subsystem of EMBL GEMs Gillisia marina CBA3202, a genome-scale metabolic model of Gillisia marina CBA3202. It holds 20 reactions and 17 genes.
The model file names no subsystems; reactions are grouped by the subsystem or pathway that their identifiers have in BiGG, VMH, KEGG or MetaCyc, so a group may be only a fragment of its pathway.

1. Adenylosuccinate synthase (ADSS), EC 6.3.4.4
   L-Aspartate + GTP + IMP → N6-(1,2-Dicarboxyethyl)-AMP + GDP + 2 H+ + Phosphate  (cytosol)
   Genes: WP_010231201.1

2. Adenylsuccinate lyase (ADSL1r), EC 4.3.2.2
   N6-(1,2-Dicarboxyethyl)-AMP ⇌ AMP + Fumarate  (cytosol)
   Genes: WP_033445070.1

3. Adenylosuccinate lyase (ADSL2r), EC 4.3.2.2
   (S)-2-[5-Amino-1-(5-phospho-D-ribosyl)imidazole-4-carboxamido]succinate ⇌ 5-Amino-1-(5-Phospho-D-ribosyl)imidazole-4-carboxamide + Fumarate  (cytosol)
   Genes: WP_033445070.1

4. Phosphoribosylaminoimidazolecarboxamide formyltransferase (AICART), EC 2.1.2.3
   10-Formyltetrahydrofolate + 5-Amino-1-(5-Phospho-D-ribosyl)imidazole-4-carboxamide ⇌ 5-Formamido-1-(5-phospho-D-ribosyl)imidazole-4-carboxamide + 5,6,7,8-Tetrahydrofolate  (cytosol)
   Genes: WP_010229967.1

5. IMP cyclohydrolase (IMPC), EC 3.5.4.10
   H2O + IMP ⇌ 5-Formamido-1-(5-phospho-D-ribosyl)imidazole-4-carboxamide  (cytosol)
   Genes: WP_010229967.1

6. Phosphoribosylglycinamide formyltransferase (GARFT), EC 2.1.2.2
   10-Formyltetrahydrofolate + N1-(5-Phospho-D-ribosyl)glycinamide ⇌ N2-Formyl-N1-(5-phospho-D-ribosyl)glycinamide + H+ + 5,6,7,8-Tetrahydrofolate  (cytosol)
   Genes: WP_010227408.1

7. Phosphoribosylformylglycinamidine synthase (PRFGS), EC 6.3.5.3
   ATP + N2-Formyl-N1-(5-phospho-D-ribosyl)glycinamide + L-Glutamine + H2O → ADP + 2-(Formamido)-N1-(5-phospho-D-ribosyl)acetamidine + L-Glutamate + H+ + Phosphate  (cytosol)
   Genes: WP_010227920.1

8. Phosphoribosylaminoimidazole synthase (PRAIS), EC 6.3.3.1
   ATP + 2-(Formamido)-N1-(5-phospho-D-ribosyl)acetamidine → ADP + 5-amino-1-(5-phospho-D-ribosyl)imidazole + 2 H+ + Phosphate  (cytosol)
   Genes: WP_010228228.1 or WP_010228860.1

9. Aspartate carbamoyltransferase (ASPCT), EC 2.1.3.2
   L-Aspartate + Carbamoyl phosphate → N-Carbamoyl-L-aspartate + H+ + Phosphate  (cytosol)
   Genes: WP_010229064.1

10. Dihydroorotase (DHORTS), EC 3.5.2.3
   (S)-Dihydroorotate + H2O ⇌ N-Carbamoyl-L-aspartate + H+  (cytosol)
   Genes: WP_010230311.1 or WP_010232033.1

11. CTP synthase (glutamine) (CTPS2), EC 6.3.4.2
   ATP + L-Glutamine + H2O + UTP → ADP + CTP + L-Glutamate + 2 H+ + Phosphate  (cytosol)
   Genes: WP_010229711.1

12. Dihydoorotic acid dehydrogenase  irreversible (DHORDi), EC 1.3.99.11
   (S)-Dihydroorotate + O2 → Hydrogen peroxide + Orotate  (cytosol)

13. Orotate phosphoribosyltransferase (ORPT), EC 2.4.2.10
   Orotidine 5'-phosphate + Diphosphate ⇌ Orotate + 5-Phospho-alpha-D-ribose 1-diphosphate  (cytosol)
   Genes: WP_010228596.1

14. Glutamine phosphoribosyldiphosphate amidotransferase (GLUPRT), EC 2.4.2.14
   L-Glutamine + H2O + 5-Phospho-alpha-D-ribose 1-diphosphate → L-Glutamate + Diphosphate + 5-Phospho-beta-D-ribosylamine  (cytosol)

15. Phosphoribosylglycinamide synthase (PRAGSr), EC 6.3.4.13
   ATP + Glycine + 5-Phospho-beta-D-ribosylamine ⇌ ADP + N1-(5-Phospho-D-ribosyl)glycinamide + H+ + Phosphate  (cytosol)
   Genes: WP_010228228.1

16. IMP dehydrogenase (IMPD), EC 1.1.1.205
   H2O + IMP + NAD+ → H+ + NADH + Xanthosine 5'-phosphate  (cytosol)
   Genes: WP_010228713.1

17. GMP synthase (GMPS2), EC 6.3.5.2
   ATP + L-Glutamine + H2O + Xanthosine 5'-phosphate → AMP + L-Glutamate + GMP + 2 H+ + Diphosphate  (cytosol)
   Genes: WP_010229732.1

18. Guanylate kinase  GMPdATP (GK2), EC 2.7.4.8
   DATP + GMP ⇌ DADP + GDP  (cytosol)
   Genes: WP_010231043.1

19. Orotidine-5'-phosphate decarboxylase (OMPDC), EC 4.1.1.23
   H+ + Orotidine 5'-phosphate → CO2 + UMP  (cytosol)
   Genes: WP_010228849.1

20. Phosphoribosylaminoimidazolesuccinocarboxamide synthase (PRASCSi), EC 6.3.2.6
   5-amino-1-(5-phospho-D-ribosyl)imidazole-4-carboxylate + L-Aspartate + ATP → (S)-2-[5-Amino-1-(5-phospho-D-ribosyl)imidazole-4-carboxamido]succinate + ADP + H+ + Phosphate  (cytosol)
   Genes: WP_010232298.1